# Proteoglycans in cancer - Pongo abelii (Sumatran orangutan)
KEGG pathway pon05205
Organism: Pongo abelii (Sumatran orangutan) (Eukaryotes > Animals > Mammals > Primates)
The steps and any description are KEGG's general ones. This genome's genes are matched to them by orthology.
Class: Human Diseases > Cancer: overview

Many proteoglycans (PGs) in the tumor microenvironment have been shown to be key macromolecules that contribute to biology of various types of cancer including proliferation, adhesion, angiogenesis and metastasis, affecting tumor progress. The four main types of proteoglycans include hyaluronan (HA), which does not occur as a PG but in free form, heparan sulfate proteoglycans (HSPGs), chondroitin sulfate proteoglycans (CSPGs), dematan sulfate proteoglycans (DSPG) and keratan sulfate proteoglycans (KSPGs). Among these proteoglycans such as HA, acting with CD44, promotes tumor cell growth and migration, whereas other proteoglycans such as syndecans (-1~-4), glypican (-1, -3) and perlecan may interact with growth factors, cytokines, morphogens and enzymes through HS chains, also leading to tumor growth and invasion. In contrast, some of the small leucine-rich proteolgycans, such as decorin and lumican, can function as tumor repressors, and modulate the signaling pathways by the interaction of their core proteins and multiple receptors.

Interactions and regulation (reference wiring, genes placed by orthology):
Key: -> activation, -| inhibition, => induced expression, =| repressed expression, --- binding, -+- dissociation, ..> indirect effect, -/- lost interaction, ... state change.
HPSE/HPSE2 ... SDC1
SDC1 -> MAPK1/MAPK3 (phosphorylation, indirect effect)
MAPK1/MAPK3 => MMP9; PLAU; PLAUR (indirect effect)
MMP9 -| SDC1
ERBB2 -> GRB2
ERBB2 --- CD44
CD44 -> VAV3/VAV2/VAV1
CD44 --- Hyaluronic acid
VAV3/VAV2/VAV1 -> RAC1
GRB2 -> HRAS group (HRAS, KRAS, NRAS, RRAS, RRAS2, MRAS, 100439470 [RRAS2]) (indirect effect)
HRAS group -> BRAF/RAF1/ARAF
BRAF/RAF1/ARAF -> MAP2K1/MAP2K2 (phosphorylation)
MAP2K1/MAP2K2 -> MAPK1/MAPK3 (phosphorylation)
SRC -> CTTN/HCLS1 (phosphorylation)
COL1A1/COL1A2 -> ITGB1
VTN -> ITGAV/ITGB3
VTN --- Heparan sulfate
Heparan sulfate --- ITGB1
SDC1 -> ITGAV/ITGB3
CD44 --- CDC42; IQGAP1
IQGAP1 -> MAPK1/MAPK3
MAPK1/MAPK3 phosphorylates ELK1 and ESR1
ESR1 => CCND1
ELK1 => CCND1
CDC42 -> PAK1
PAK1 --- FLNA; TIAM1
TIAM1 -> RAC1
RAC1 ..> PAK1
the complex of CDC42 + IQGAP1 --- ACTG1/ACTB
FN1 --- Heparan sulfate
FN1 -> ITGAV/ITGB5
Binding domain for HGF in heparin/heparan sulfate --- HGF
HGF -> MET
MET -> GAB1; GRB2
BRAF/RAF1/ARAF -> MAPK1/MAPK3 (phosphorylation, indirect effect)
GAB1 -> PIK3CB group (PIK3CB, PIK3CA, PIK3CD, PIK3R3, PIK3R1, PIK3R2)
PIK3CB group -> AKT2/AKT3/AKT1 (phosphorylation, indirect effect)
CD44 -> TIAM1; ARHGEF1; ARHGEF12
ARHGEF12 -> RHOA
RHOA -> PLCE1
PLCE1 ..> ITPR1/ITPR2/ITPR3
ITPR1/ITPR2/ITPR3 -> CAMK2B group (CAMK2B, CAMK2A, CAMK2G, CAMK2D) (indirect effect)
CAMK2B group phosphorylates FLNA
ARHGEF1 --- RHOA
RHOA --- ROCK1/ROCK2
ROCK1/ROCK2 ..> ANK1/ANK2/ANK3
ROCK1/ROCK2 -> GAB1; SLC9A1; PPP1CB group (PPP1CB, PPP1CA, PPP1CC, PPP1R12A, PPP1R12B, PPP1R12C) (phosphorylation)
ANK1/ANK2/ANK3 --- TIAM1
FN1 -> ITGA5/ITGB1; SDC2
SDC2 -> EZR; RDX; MSN
EZR -> ACTG1/ACTB
MSN -> ACTG1/ACTB
RDX -> ACTG1/ACTB
SDC1 -> WNT1
WNT1 -> FZD2 group (FZD2, FZD3, FZD4, FZD5, FZD8, FZD6, FZD7, FZD1, FZD10, FZD9)
FZD2 group -> CTNNB1 (indirect effect)
CD44 --- ANK1/ANK2/ANK3
ANK1/ANK2/ANK3 -> ITPR1/ITPR2/ITPR3
CD44 --- NANOG/100453954 [NANOG]; TWIST1/TWIST2
NANOG/100453954 [NANOG] --- the complex of DDX5 + DROSHA; STAT3
FN1 --- Binding domain for FGF2 in heparin/heparan sulfate
FN1 -> SDC4/100454412 [SDC4]
Binding domain for FGF2 in heparin/heparan sulfate --- FGF2
FGF2 -> FGFR1
FGFR1 -> FRS2; PLCG1/PLCG2
PLCG1/PLCG2 -> PRKCA/PRKCB/PRKCG (indirect effect)
FRS2 -> the complex of GRB2 + PTPN11 (indirect effect)
the complex of GRB2 + PTPN11 -> SOS2/SOS1
SOS2/SOS1 -> HRAS group
HRAS group -> MAPK1/MAPK3 (phosphorylation, indirect effect)
ITGA5/ITGB1 -> SRC
SRC -> PTK2
SDC4/100454412 [SDC4] -> PRKCA; NUDT16L1; PXN; PTK2
the complex of EGFR + CAV1/CAV2/CAV3 ..> CD63
Binding domain for FGF2 in heparin/heparan sulfate --- HBEGF
FGFR1 -> MAPK1/MAPK3 (phosphorylation, indirect effect)
HBEGF -> EGFR
EGFR -> MAPK1/MAPK3 (phosphorylation, indirect effect)
GPC1 -> HBEGF; FGF2
DCN --- IGF1; EGFR; the complex of TLR2 + TLR4; ERBB2/ERBB3/ERBB4; MET
DCN -| TGFB1
IGF1 --- IGF1R
IGF1R -> PIK3CB group (phosphorylation)
PIK3CB group -> PDPK1/112129400 [PDPK1] (indirect effect)
AKT2/AKT3/AKT1 -> MTOR (indirect effect)
MTOR -> RPS6KB2/RPS6KB1/100462008 [RPS6KB] (phosphorylation)
RPS6KB2/RPS6KB1/100462008 [RPS6KB] -> the complex of EIF4B + RPS6
PDPK1/112129400 [PDPK1] -> RPS6KB2/RPS6KB1/100462008 [RPS6KB] (indirect effect)
EGFR -> CASP3; MAPK1/MAPK3 (indirect effect)
MAPK1/MAPK3 => CDKN1A (indirect effect)
ERBB2/ERBB3/ERBB4 -| CTNNB1; MYC; HIF1A (indirect effect)
MYC => TFAP4
TFAP4 -| CDKN1A
CTNNB1 => VEGFA
HIF1A => VEGFA
the complex of TLR2 + TLR4 => PDCD4; TNF; IL12B (indirect effect)
MET --- CBL
CBL -| MYC; CTNNB1; HIF1A (indirect effect)
CBL => TIMP3; THBS1 (indirect effect)
THBS1 -| MMP2; MMP9
MMP2 -| VEGFA
VEGFA -| KDR
MMP9 -| VEGFA
TIMP3 -| MMP2; MMP9
Heparan sulfate --- WNT1 group (WNT1, WNT2, WNT2B, WNT3, WNT3A, WNT4, WNT5B, WNT5A, WNT6, WNT7B, WNT7A, WNT8B, WNT8A, WNT9B, WNT9A, WNT10B, WNT10A, WNT11, WNT16)
WNT1 group -> FZD2 group
GPC3 -> IGF2; WNT1 group
IGF2 -> IGF1R
IGF1R -> MAPK1/MAPK3 (phosphorylation, indirect effect)
SHH/IHH --- Heparan sulfate
SHH/IHH -> GPC3
LUM -> FASLG
LUM -| MDM2; TGFB2
TGFB2 -> SMAD2 (phosphorylation, indirect effect)
MDM2 -| TP53
HSPG2 -> ITGB1; VEGFA
HSPG2 ... HSPG2
ITGB1 -> PTPN6; PRKACB/PRKACG/PRKACA
PTPN6 -| KDR (dephosphorylation)
PRKACB/PRKACG/PRKACA -> PTK2 (phosphorylation)
PTK2 -> MAPK14 group (MAPK14, MAPK13, MAPK12, MAPK11)
MAPK14 group -> HSPB2 (phosphorylation)
VEGFA -> KDR
Heparan sulfate --- VEGFA

Genes:
CD44 (100172786): CD44 antigen precursor [K06256]
SRC (100436498): proto-oncogene tyrosine-protein kinase Src isoform X1 [K05704; EC 2.7.10.2]
CTTN (100174046): src substrate cortactin [K06106]
HCLS1 (100435468): hematopoietic lineage cell-specific protein [K06106]
ERBB2 (100450307): receptor tyrosine-protein kinase erbB-2 isoform X2 [K05083; EC 2.7.10.1]
GRB2 (100173972): growth factor receptor-bound protein 2 [K04364]
VAV3 (100442703): guanine nucleotide exchange factor VAV3 isoform X3 [K05730]
VAV2 (100171723): guanine nucleotide exchange factor VAV2 [K05730]
VAV1 (100447155): proto-oncogene vav [K05730]
HRAS (100459427): GTPase HRas isoform X1 [K02833]
KRAS (100462513): GTPase KRas isoform X1 [K07827]
NRAS (100174317): GTPase NRas [K07828]
RRAS (100440912): ras-related protein R-Ras isoform X2 [K07829]
RRAS2 (100435791): ras-related protein R-Ras2 isoform X1 [K07830]
100439470: Ras-related protein R-Ras2 [K07830]
MRAS (100431849): ras-related protein M-Ras isoform X1 [K07831]
BRAF (100442288): serine/threonine-protein kinase B-raf isoform X6 [K04365; EC 2.7.11.1]
RAF1 (100173732): RAF proto-oncogene serine/threonine-protein kinase [K04366; EC 2.7.11.1]
ARAF (100431871): serine/threonine-protein kinase A-Raf isoform X2 [K08845; EC 2.7.11.1]
MAP2K1 (100446021): dual specificity mitogen-activated protein kinase kinase 1 [K04368; EC 2.7.12.2]
MAP2K2 (100450988): dual specificity mitogen-activated protein kinase kinase 2 isoform X1 [K04369; EC 2.7.12.2]
MAPK1 (100169740): mitogen-activated protein kinase 1 [K04371; EC 2.7.11.24]
MAPK3 (100431824): mitogen-activated protein kinase 3 [K04371; EC 2.7.11.24]
RAC1 (100443271): ras-related C3 botulinum toxin substrate 1 isoform X2 [K04392]
IQGAP1 (100174194): ras GTPase-activating-like protein IQGAP1 [K16848]
CDC42 (100438199): cell division control protein 42 homolog isoform X1 [K04393]
ELK1 (100432611): ETS domain-containing protein Elk-1 isoform X1 [K04375]
ESR1 (100441912): estrogen receptor isoform X2 [K08550]
CCND1 (100171625): G1/S-specific cyclin-D1 [K04503]
ACTG1 (100441387): actin, cytoplasmic 2 isoform X2 [K05692]
ACTB (100173832): actin, cytoplasmic 1 [K05692]
FLNA (100446579): filamin-A isoform X1 [K04437]
PAK1 (100449316): serine/threonine-protein kinase PAK 1 [K04409; EC 2.7.11.1]
TIAM1 (100431618): rho guanine nucleotide exchange factor TIAM1 isoform X1 [K05731]
ARHGEF1 (100438951): rho guanine nucleotide exchange factor 1 isoform X1 [K12330]
RHOA (100171605): transforming protein RhoA [K04513]
ROCK1 (100432582): rho-associated protein kinase 1 isoform X1 [K04514; EC 2.7.11.39]
ROCK2 (100461801): rho-associated protein kinase 2 [K04514, K17388; EC 2.7.11.39, 2.7.11.39]
ANK1 (100444486): ankyrin-1 isoform X1 [K10380]
ANK2 (100436372): ankyrin-2 isoform X3 [K09255]
ANK3 (100174609): ankyrin-3 [K09259]
GAB1 (100458884): GRB2-associated-binding protein 1 isoform X1 [K09593]
PIK3CB (100432846): phosphatidylinositol 4,5-bisphosphate 3-kinase catalytic subunit beta isoform isoform X1 [K00922; EC 2.7.1.153]
PIK3CA (100453779): phosphatidylinositol 4,5-bisphosphate 3-kinase catalytic subunit alpha isoform [K00922; EC 2.7.1.153]
PIK3CD (103889133): phosphatidylinositol 4,5-bisphosphate 3-kinase catalytic subunit delta isoform isoform X1 [K00922; EC 2.7.1.153]
PIK3R3 (100174298): phosphatidylinositol 3-kinase regulatory subunit gamma [K02649]
PIK3R1 (100173589): phosphatidylinositol 3-kinase regulatory subunit alpha [K02649]
PIK3R2 (100437617): phosphatidylinositol 3-kinase regulatory subunit beta [K02649]
AKT2 (100454279): RAC-beta serine/threonine-protein kinase isoform X3 [K04456; EC 2.7.11.1]
AKT3 (100448114): RAC-gamma serine/threonine-protein kinase isoform X1 [K04456; EC 2.7.11.1]
AKT1 (100442100): RAC-alpha serine/threonine-protein kinase isoform X2 [K04456; EC 2.7.11.1]
SLC9A1 (100450045): sodium/hydrogen exchanger 1 isoform X2 [K05742]
PPP1CB (100173410): serine/threonine-protein phosphatase PP1-beta catalytic subunit [K06269; EC 3.1.3.16]
PPP1CA (100459799): serine/threonine-protein phosphatase PP1-alpha catalytic subunit [K06269; EC 3.1.3.16]
PPP1CC (100458223): serine/threonine-protein phosphatase PP1-gamma catalytic subunit [K06269; EC 3.1.3.16]
PPP1R12A (100172617): protein phosphatase 1 regulatory subunit 12A isoform X1 [K06270]
PPP1R12B (103890237): protein phosphatase 1 regulatory subunit 12B isoform X1 [K12329]
PPP1R12C (100444334): protein phosphatase 1 regulatory subunit 12C isoform X1 [K17457]
ARHGEF12 (100457621): rho guanine nucleotide exchange factor 12 isoform X1 [K07532]
PLCE1 (100444145): 1-phosphatidylinositol 4,5-bisphosphate phosphodiesterase epsilon-1 isoform X3 [K05860; EC 3.1.4.11]
ITPR1 (100445922): inositol 1,4,5-trisphosphate receptor type 1 isoform X1 [K04958]
ITPR2 (100434318): inositol 1,4,5-trisphosphate receptor type 2 isoform X1 [K04959]
ITPR3 (100434127): inositol 1,4,5-trisphosphate receptor type 3 isoform X1 [K04960]
CAMK2B (100433531): calcium/calmodulin-dependent protein kinase type II subunit beta isoform X8 [K04515; EC 2.7.11.17]
CAMK2A (100172212): calcium/calmodulin-dependent protein kinase type II subunit alpha [K04515; EC 2.7.11.17]
CAMK2G (100462386): calcium/calmodulin-dependent protein kinase type II subunit gamma isoform X2 [K04515; EC 2.7.11.17]
CAMK2D (100436747): calcium/calmodulin-dependent protein kinase type II subunit delta isoform X8 [K04515; EC 2.7.11.17]
NANOG (100432049): homeobox protein NANOG isoform X1 [K10164]
100453954: homeobox protein NANOG-like [K10164]
DDX5 (100173977): probable ATP-dependent RNA helicase DDX5 [K12823; EC 5.6.2.7]
DROSHA (100444096): ribonuclease 3 isoform X1 [K03685; EC 3.1.26.3]
STAT3 (100171541): signal transducer and activator of transcription 3 [K04692]
TWIST1 (100431892): twist-related protein 1 [K09069]
TWIST2 (103889786): twist-related protein 2 [K09069]
HOXD10 (100174239): homeobox protein Hox-D10 [K09295]
DCN (100434577): decorin [K04660]
IGF1 (100444645): insulin-like growth factor I isoform X4 [K05459]
IGF1R (100172156): insulin-like growth factor 1 receptor [K05087; EC 2.7.10.1]
MTOR (100456786): serine/threonine-protein kinase mTOR [K07203; EC 2.7.11.1]
PDPK1 (100452403): 3-phosphoinositide-dependent protein kinase 1 isoform X1 [K06276; EC 2.7.11.1]
112129400: LOW QUALITY PROTEIN: putative 3-phosphoinositide-dependent protein kinase 2 [K06276; EC 2.7.11.1]
100462008: LOW QUALITY PROTEIN: ribosomal protein S6 kinase beta-1 [K04688; EC 2.7.11.1]
RPS6KB2 (100459428): ribosomal protein S6 kinase beta-2 isoform X2 [K04688; EC 2.7.11.1]
RPS6KB1 (100456988): ribosomal protein S6 kinase beta-1 isoform X1 [K04688; EC 2.7.11.1]
EIF4B (100432929): eukaryotic translation initiation factor 4B isoform X1 [K03258]
RPS6 (100444624): small ribosomal subunit protein eS6 [K02991]
EGFR (100459280): epidermal growth factor receptor isoform X1 [K04361; EC 2.7.10.1]
CAV1 (100137027): caveolin-1 [K06278]
CAV2 (100137028): caveolin-2 [K12958]
CAV3 (100440174): caveolin-3 isoform X1 [K12959]
CD63 (100438311): CD63 antigen [K06497]
CDKN1A (100453682): cyclin-dependent kinase inhibitor 1 isoform X2 [K06625]
CASP3 (100435491): caspase-3 [K02187; EC 3.4.22.56]
TGFB1 (100459982): transforming growth factor beta-1 proprotein isoform X2 [K13375]
TLR2 (100456464): toll-like receptor 2 [K10159]
TLR4 (100457237): toll-like receptor 4 [K10160]
PDCD4 (100173014): programmed cell death protein 4 [K16865]
TNF (100447558): tumor necrosis factor [K03156]
IL12B (100435254): interleukin-12 subunit beta isoform X1 [K05425]
ERBB3 (100174431): receptor tyrosine-protein kinase erbB-3 precursor [K05084; EC 2.7.10.1]
ERBB4 (100938677): receptor tyrosine-protein kinase erbB-4 isoform X1 [K05085; EC 2.7.10.1]
MYC (100456735): myc proto-oncogene protein [K04377]
CTNNB1 (100173739): catenin beta-1 [K02105]
HIF1A (100173994): hypoxia-inducible factor 1-alpha [K08268]
TFAP4 (100446026): transcription factor AP-4 isoform X1 [K09108]
VEGFA (100448769): vascular endothelial growth factor A, long form isoform X1 [K05448]
KDR (100462446): vascular endothelial growth factor receptor 2 [K05098; EC 2.7.10.1]
MET (100137030): hepatocyte growth factor receptor precursor [K05099; EC 2.7.10.1]
CBL (100462634): E3 ubiquitin-protein ligase CBL isoform X1 [K04707; EC 2.3.2.27]
TIMP3 (100440197): metalloproteinase inhibitor 3 [K16866]
THBS1 (100453386): thrombospondin-1 isoform X2 [K16857]
MMP2 (100451667): 72 kDa type IV collagenase [K01398; EC 3.4.24.24]
MMP9 (100455867): LOW QUALITY PROTEIN: matrix metalloproteinase-9 [K01403; EC 3.4.24.35]
LUM (100171487): lumican precursor [K08122]
FASLG (100461418): tumor necrosis factor ligand superfamily member 6 isoform X1 [K04389]
MDM2 (100171532): E3 ubiquitin-protein ligase Mdm2 [K06643; EC 2.3.2.27]
TP53 (100435218): cellular tumor antigen p53 [K04451]
TGFB2 (100461291): transforming growth factor beta-2 proprotein isoform X1 [K13376]
SMAD2 (100173357): mothers against decapentaplegic homolog 2 [K04500]
HPSE (100448281): heparanase isoform X1 [K07964; EC 3.2.1.166]
HPSE2 (100437923): inactive heparanase-2 isoform X1 [K07965; EC 3.2.1.-]
SDC1 (100445155): syndecan-1 [K06257]
PLAU (100171578): urokinase-type plasminogen activator precursor [K01348; EC 3.4.21.73]
PLAUR (100461710): urokinase plasminogen activator surface receptor isoform X1 [K03985]
COL1A1 (100438152): collagen alpha-1(I) chain [K06236]
COL1A2 (100439107): collagen alpha-2(I) chain isoform X2 [K06236]
ITGB1 (100172223): integrin beta-1 precursor [K05719]
VTN (100174092): vitronectin precursor [K06251]
ITGAV (100451792): integrin alpha-V isoform X1 [K06487]
ITGB3 (100445345): integrin beta-3 isoform X2 [K06493]
FN1 (100449704): fibronectin isoform X1 [K05717]
ITGB5 (100449826): integrin beta-5 isoform X1 [K06588]
HGF (100462115): hepatocyte growth factor isoform X1 [K05460]
WNT1 (100441356): proto-oncogene Wnt-1 [K03209]
FZD7 (100437467): frizzled-7 [K02432]
FZD1 (100444369): frizzled-1 [K02432]
FZD2 (100452043): frizzled-2 [K02235]
FZD3 (100457942): frizzled-3 [K02329]
FZD4 (100447615): frizzled-4 [K02354]
FZD5 (100458618): frizzled-5 [K02375]
FZD8 (112135184): frizzled-8 [K02375]
FZD6 (100172142): frizzled-6 precursor [K02376]
FZD10 (100442825): frizzled-10 [K02842]
FZD9 (100438736): frizzled-9 [K02842]
ITGA5 (100453984): integrin alpha-5 isoform X2 [K06484]
SDC2 (100441931): syndecan-2 [K16336]
EZR (100458178): ezrin isoform X1 [K08007]
RDX (100453730): radixin isoform X2 [K05762]
MSN (100460982): moesin [K05763]
100454412: LOW QUALITY PROTEIN: syndecan-4-like [K16338]
SDC4 (100174444): syndecan-4 precursor [K16338]
FGF2 (100459751): fibroblast growth factor 2 [K18497]
FGFR1 (100174545): fibroblast growth factor receptor 1 precursor [K04362; EC 2.7.10.1]
FRS2 (100452012): fibroblast growth factor receptor substrate 2 [K12461]
PTPN11 (100440983): tyrosine-protein phosphatase non-receptor type 11 isoform X1 [K07293; EC 3.1.3.48]
SOS2 (100434331): son of sevenless homolog 2 isoform X1 [K03099]
SOS1 (100458733): son of sevenless homolog 1 isoform X1 [K03099]
PLCG1 (100450941): 1-phosphatidylinositol 4,5-bisphosphate phosphodiesterase gamma-1 isoform X3 [K01116; EC 3.1.4.11]
PLCG2 (100457650): 1-phosphatidylinositol 4,5-bisphosphate phosphodiesterase gamma-2 isoform X1 [K05859; EC 3.1.4.11]
PRKCA (100434355): protein kinase C alpha type isoform X2 [K02677; EC 2.7.11.13]
PRKCB (100439900): protein kinase C beta type isoform X2 [K19662; EC 2.7.11.13]
PRKCG (100451563): protein kinase C gamma type isoform X1 [K19663; EC 2.7.11.13]
NUDT16L1 (100455212): tudor-interacting repair regulator protein isoform X1 [K16867]
PXN (100173313): paxillin isoform X2 [K05760]
PTK2 (100447959): focal adhesion kinase 1 isoform X4 [K05725; EC 2.7.10.2]
HBEGF (100437870): proheparin-binding EGF-like growth factor [K08523]
GPC1 (100445162): glypican-1 [K08107]
IGF2 (100453365): insulin-like growth factor II isoform X2 [K13769]
GPC3 (100444952): glypican-3 [K08109]
WNT2 (100137034): protein Wnt-2 precursor [K00182]
WNT2B (100460815): protein Wnt-2b isoform X1 [K00182]
WNT3 (100431449): proto-oncogene Wnt-3 [K00312]
WNT3A (100448240): protein Wnt-3a isoform X1 [K00312]
WNT4 (100436330): protein Wnt-4 [K00408]
WNT5B (100174132): protein Wnt-5b precursor [K00444]
WNT5A (100447525): protein Wnt-5a isoform X1 [K00444]
WNT6 (100440643): protein Wnt-6 [K00445]
WNT7B (100451196): protein Wnt-7b isoform X1 [K00572]
WNT7A (100441147): protein Wnt-7a [K00572]
WNT8B (100450268): protein Wnt-8b [K00714]
WNT8A (100448766): protein Wnt-8a isoform X1 [K00714]
WNT9B (100462535): protein Wnt-9b isoform X1 [K01064]
WNT9A (100452135): protein Wnt-9a [K01064]
WNT10B (100440744): protein Wnt-10b [K01357]
WNT10A (100441013): protein Wnt-10a [K01357]
WNT11 (100443554): protein Wnt-11 [K01384]
WNT16 (100452466): protein Wnt-16 [K01558]
SHH (100461003): sonic hedgehog protein isoform X1 [K11988]
IHH (100443093): indian hedgehog protein [K11989]
SMO (100452966): smoothened homolog [K06226]
HSPG2 (100446648): basement membrane-specific heparan sulfate proteoglycan core protein isoform X1 [K06255]
CTSL (100450374): procathepsin L [K01365; EC 3.4.22.15]
100452609: putative inactive cathepsin L-like protein CTSL3P [K01365; EC 3.4.22.15]
100440226: LOW QUALITY PROTEIN: cathepsin L1-like [K01365; EC 3.4.22.15]
PRKACB (100174748): cAMP-dependent protein kinase catalytic subunit beta isoform 2 [K04345; EC 2.7.11.11]
PRKACG (100431906): cAMP-dependent protein kinase catalytic subunit gamma [K04345; EC 2.7.11.11]
PRKACA (100437102): cAMP-dependent protein kinase catalytic subunit alpha isoform X1 [K04345; EC 2.7.11.11]
MAPK14 (100449269): mitogen-activated protein kinase 14 isoform X1 [K04441; EC 2.7.11.24]
MAPK13 (100449853): mitogen-activated protein kinase 13 isoform X1 [K04441; EC 2.7.11.24]
MAPK12 (100437263): mitogen-activated protein kinase 12 isoform X2 [K04441; EC 2.7.11.24]
MAPK11 (100438358): mitogen-activated protein kinase 11 isoform X1 [K04441; EC 2.7.11.24]
HSPB2 (100462273): heat shock protein beta-2 isoform X1 [K09543]
PTPN6 (100448471): tyrosine-protein phosphatase non-receptor type 6 [K05697; EC 3.1.3.48]

Compounds on the reference map, across all species:
Dermatan sulfate; Keratan sulfate; Chondroitin sulfate; Heparan sulfate; Hyaluronic acid; Binding domain for FGF2 in heparin/heparan sulfate; Binding domain for HGF in heparin/heparan sulfate

Related pathways:
MAPK signaling pathway; Calcium signaling pathway; HIF-1 signaling pathway; mTOR signaling pathway; PI3K-Akt signaling pathway; Apoptosis; Wnt signaling pathway; Hedgehog signaling pathway; TGF-beta signaling pathway; VEGF signaling pathway; Focal adhesion; Adherens junction; Regulation of actin cytoskeleton
